# Cell wall organisation > sporopollenin

Organism: Prasinoderma coloniale
Source: MapMan bin assignment (PLAZA 5.0)

Cell wall organisation > sporopollenin > exine wall formation (2):
PRCOL_00001207, PRCOL_00002974

Identifier: 21.8
Parent bin: Cell wall organisation
Child terms with annotated genes: Cell wall organisation > sporopollenin > exine wall formation (2)
